Purine nucleoside salvage in Brettanomyces naardenensis

Class: Purine metabolism. Proteins placed by automatic annotation (unreviewed entries).

Member: purine-nucleoside phosphorylase (EC 2.4.2.1). Genes: BRENAR_LOCUS979 (A0A448YH21)
  a purine D-ribonucleoside + phosphate = a purine nucleobase + alpha-D-ribose 1-phosphate [RHEA:19805]
